Citrate cycle (TCA cycle) - Cytobacillus pseudoceanisediminis
KEGG pathway cpss00020
Organism: Cytobacillus pseudoceanisediminis (Prokaryotes > Bacteria > Bacilli > Cytobacillus)
Projected from a reference pathway through KEGG orthologs, so not all of it need apply to this organism.
Only part of this genome's gene assignments is listed here.
Class: Metabolism > Carbohydrate metabolism

[Citrate cycle, first carbon oxidation, oxaloacetate => 2-oxoglutarate (module M00010, complete in this genome)]
1. Oxaloacetate + Acetyl-CoA <=> Citrate. Citrate + CoA <=> Acetyl-CoA + H2O + Oxaloacetate (R00351, EC 2.3.3.5). Catalysed by 2-methylcitrate synthase: citZ (M5V91_27175).
2. Citrate <=> Isocitrate. Citrate <=> cis-Aconitate + H2O (R01325, EC 4.2.1.3). Catalysed by aconitate hydratase A / 2-methylisocitrate dehydratase: acnA (M5V91_09210). Then: Isocitrate <=> cis-Aconitate + H2O (R01900, EC 4.2.1.3). Catalysed by aconitate hydratase A / 2-methylisocitrate dehydratase: acnA. Alternatively: Citrate <=> Isocitrate (R01324, EC 4.2.1.3). Catalysed by aconitate hydratase A / 2-methylisocitrate dehydratase: acnA.
3. Isocitrate => 2-Oxoglutarate. Isocitrate + NADP+ <=> Oxalosuccinate + NADPH + H+ (R01899, EC 1.1.1.42). Catalysed by isocitrate dehydrogenase: icd (M5V91_27180). Then: Oxalosuccinate <=> 2-Oxoglutarate + CO2 (R00268, EC 1.1.1.42). Catalysed by isocitrate dehydrogenase: icd. Alternatively: Isocitrate + NADP+ <=> 2-Oxoglutarate + CO2 + NADPH + H+ (R00267, EC 1.1.1.42). Catalysed by isocitrate dehydrogenase: icd.

[Citrate cycle (TCA cycle, Krebs cycle) (module M00009, partly present)]
1. Acetyl-CoA + Oxaloacetate <=> Citrate. Reaction R00351 (citZ), as in step 1 of module M00010.
2. Citrate <=> Isocitrate. Reaction R01325 (acnA), as in step 2 of module M00010. Then: Reaction R01900 (acnA), as in step 2 of module M00010. Alternatively: Reaction R01324 (acnA), as in step 2 of module M00010.
3. Isocitrate => 2-Oxoglutarate. Reaction R01899 (icd), as in step 3 of module M00010. Then: Reaction R00268 (icd), as in step 3 of module M00010. Alternatively: Reaction R00267 (icd), as in step 3 of module M00010.
4. 2-Oxoglutarate + Enzyme N6-(lipoyl)lysine => [Dihydrolipoyllysine-residue succinyltransferase] S-succinyldihydrolipoyllysine. 2-Oxoglutarate + Thiamin diphosphate <=> 3-Carboxy-1-hydroxypropyl-ThPP + CO2 (R00621, EC 1.2.4.2). Catalysed by 2-oxoglutarate dehydrogenase E1 component: sucA (M5V91_08290). Then: 3-Carboxy-1-hydroxypropyl-ThPP + Enzyme N6-(lipoyl)lysine <=> [Dihydrolipoyllysine-residue succinyltransferase] S-succinyldihydrolipoyllysine + Thiamin diphosphate (R03316, EC 1.2.4.2). Catalysed by 2-oxoglutarate dehydrogenase E1 component: sucA. Alternatively: 2-Oxoglutarate + Enzyme N6-(lipoyl)lysine <=> [Dihydrolipoyllysine-residue succinyltransferase] S-succinyldihydrolipoyllysine + CO2 (R01700, EC 1.2.4.2). Catalysed by 2-oxoglutarate dehydrogenase E1 component: sucA.
5. [Dihydrolipoyllysine-residue succinyltransferase] S-succinyldihydrolipoyllysine <=> Succinyl-CoA + Enzyme N6-(dihydrolipoyl)lysine. Succinyl-CoA + Enzyme N6-(dihydrolipoyl)lysine <=> CoA + [Dihydrolipoyllysine-residue succinyltransferase] S-succinyldihydrolipoyllysine (R02570, EC 2.3.1.61). Catalysed by 2-oxoglutarate dehydrogenase E2 component (dihydrolipoamide succinyltransferase): odhB (M5V91_08295).
6. Enzyme N6-(dihydrolipoyl)lysine <=> Enzyme N6-(lipoyl)lysine. Enzyme N6-(dihydrolipoyl)lysine + NAD+ <=> Enzyme N6-(lipoyl)lysine + NADH + H+ (R07618, EC 1.8.1.4). Catalysed by dihydrolipoyl dehydrogenase: lpdA (M5V91_00830), lpdA (M5V91_05010), M5V91_09305, M5V91_09310, lpdA (M5V91_12770).
  Alternative to steps 4-5: 2-Oxoglutarate <=> Succinyl-CoA. 2 Reduced ferredoxin + Succinyl-CoA + CO2 + 2 H+ <=> 2 Oxidized ferredoxin + 2-Oxoglutarate + CoA (R01197, EC 1.2.7.11, 1.2.7.3). Catalysed by 2-oxoglutarate/2-oxoacid ferredoxin oxidoreductase subunit alpha: M5V91_11420.
7. Succinyl-CoA <=> Succinate. ATP + Succinate + CoA <=> ADP + Orthophosphate + Succinyl-CoA (R00405, EC 6.2.1.5). Catalysed by succinyl-CoA synthetase alpha subunit: sucD (M5V91_11905); succinyl-CoA synthetase beta subunit: sucC (M5V91_11910).
8. Succinate <=> Fumarate. Quinone + Succinate <=> Hydroquinone + Fumarate (R02164, EC 1.3.5.1). Catalysed by succinate dehydrogenase flavoprotein subunit: sdhA (M5V91_27415); succinate dehydrogenase iron-sulfur subunit: sdhB (M5V91_27420).
9. Fumarate <=> (S)-Malate. (S)-Malate <=> Fumarate + H2O (R01082, EC 4.2.1.2). Catalysed by fumarate hydratase, class I: M5V91_16030; fumarate hydratase, class II: fumC (M5V91_14995).
10. (S)-Malate <=> Oxaloacetate. (S)-Malate + NAD+ <=> Oxaloacetate + NADH + H+ (R00342, EC 1.1.1.37). Catalysed by malate dehydrogenase: mdh (M5V91_07530), mdh (M5V91_27185).

[Further reactions]
  Pyruvate <=> Acetyl-CoA. 2 Reduced ferredoxin + Acetyl-CoA + CO2 + 2 H+ <=> 2 Oxidized ferredoxin + Pyruvate + CoA (R01196, EC 1.2.7.11). Catalysed by 2-oxoglutarate/2-oxoacid ferredoxin oxidoreductase subunit alpha: M5V91_11420.
  Pyruvate + Thiamin diphosphate => 2-(alpha-Hydroxyethyl)thiamine diphosphate. Pyruvate + Thiamin diphosphate <=> 2-(alpha-Hydroxyethyl)thiamine diphosphate + CO2 (R00014, EC 1.2.4.1). Catalysed by pyruvate dehydrogenase E1 component subunit alpha: pdhA (M5V91_09325), pdhA (M5V91_12785).
  2-(alpha-Hydroxyethyl)thiamine diphosphate + Enzyme N6-(lipoyl)lysine <=> [Dihydrolipoyllysine-residue acetyltransferase] S-acetyldihydrolipoyllysine + Thiamin diphosphate (R03270, EC 1.2.4.1). Catalysed by pyruvate dehydrogenase E1 component subunit alpha: pdhA.
  [Dihydrolipoyllysine-residue acetyltransferase] S-acetyldihydrolipoyllysine <=> Acetyl-CoA + Enzyme N6-(dihydrolipoyl)lysine. Acetyl-CoA + Enzyme N6-(dihydrolipoyl)lysine <=> CoA + [Dihydrolipoyllysine-residue acetyltransferase] S-acetyldihydrolipoyllysine (R02569, EC 2.3.1.12). Catalysed by pyruvate dehydrogenase E2 component (dihydrolipoyllysine-residue acetyltransferase): M5V91_12775.
  Oxaloacetate => Phosphoenolpyruvate. ATP + Oxaloacetate <=> ADP + Phosphoenolpyruvate + CO2 (R00341, EC 4.1.1.49). Catalysed by phosphoenolpyruvate carboxykinase (ATP): pckA (M5V91_26585).

[Modules complete in this genome]
  Citrate cycle, first carbon oxidation, oxaloacetate => 2-oxoglutarate (M00010)
